A KEGG organism pathway
Organism: Aureococcus anophagefferens (Eukaryotes > Protists > Stramenopiles > Pelagophytes)
Derived from the reference map by orthology, which does not show that the pathway is active here.

[Genes]
* AURANDRAFT_11973: hypothetical protein [K04345; EC 2.7.11.11]
* AURANDRAFT_13121: hypothetical protein [K04345; EC 2.7.11.11]
* AURANDRAFT_21481: hypothetical protein [K04345; EC 2.7.11.11]
* AURANDRAFT_22299: hypothetical protein [K04345; EC 2.7.11.11]
* AURANDRAFT_25675: hypothetical protein [K04345; EC 2.7.11.11]
* AURANDRAFT_30857: hypothetical protein [K04345; EC 2.7.11.11]
* AURANDRAFT_34678: hypothetical protein [K04345; EC 2.7.11.11]
* AURANDRAFT_36271: hypothetical protein [K04345; EC 2.7.11.11]
* AURANDRAFT_3822: hypothetical protein [K04345; EC 2.7.11.11]
* AURANDRAFT_54763: hypothetical protein [K04345; EC 2.7.11.11]
* AURANDRAFT_59533: hypothetical protein [K04630]
* AURANDRAFT_70116: hypothetical protein [K04630]
* AURANDRAFT_55469: hypothetical protein [K04536]
* AURANDRAFT_70408: hypothetical protein [K04536]

Name of this pathway: Neuroactive ligand signaling - Aureococcus anophagefferens
KEGG pathway aaf04082
Class: Environmental Information Processing > Signaling molecules and interaction

Neuroactive ligand signaling is a process where receptors and ligands on the cell membrane initiate intracellular signaling pathways. It plays a crucial role in the development of various brain disorders.
